MapMan bin: Cellular respiration > tricarboxylic acid cycle > succinate dehydrogenase complex > components
Species: Asparagus officinalis
Database: MapMan bin assignment (PLAZA 5.0)
Identifier: 2.3.6.1
Parent bin: Cellular respiration > tricarboxylic acid cycle > succinate dehydrogenase complex
Child terms with annotated genes: Cellular respiration > tricarboxylic acid cycle > succinate dehydrogenase complex > components > flavoprotein component SDH1 (1); Cellular respiration > tricarboxylic acid cycle > succinate dehydrogenase complex > components > iron-sulphur component SDH2 (1); Cellular respiration > tricarboxylic acid cycle > succinate dehydrogenase complex > components > membrane-anchor component SDH3 (1); Cellular respiration > tricarboxylic acid cycle > succinate dehydrogenase complex > components > component SDH5 (2); Cellular respiration > tricarboxylic acid cycle > succinate dehydrogenase complex > components > component SDH6 (2); Cellular respiration > tricarboxylic acid cycle > succinate dehydrogenase complex > components > component SDH7 (2); Cellular respiration > tricarboxylic acid cycle > succinate dehydrogenase complex > components > component SDH8 (1)

Cellular respiration > tricarboxylic acid cycle > succinate dehydrogenase complex > components > flavoprotein component SDH1 (1):
evm.TU.AsparagusV1_07.3151.V1.1

Cellular respiration > tricarboxylic acid cycle > succinate dehydrogenase complex > components > iron-sulphur component SDH2 (1):
- evm.TU.AsparagusV1_09.197.V1.1

Cellular respiration > tricarboxylic acid cycle > succinate dehydrogenase complex > components > membrane-anchor component SDH3 (1):
- evm.TU.AsparagusV1_03.1524.V1.1

Cellular respiration > tricarboxylic acid cycle > succinate dehydrogenase complex > components > component SDH5 (2):
- evm.TU.AsparagusV1_Unassigned.1114.V1.1
- evm.TU.AsparagusV1_02.1006.V1.1

Cellular respiration > tricarboxylic acid cycle > succinate dehydrogenase complex > components > component SDH6 (2):
- evm.TU.AsparagusV1_04.2802.V1.1
- evm.TU.AsparagusV1_10.1194.V1.1

Cellular respiration > tricarboxylic acid cycle > succinate dehydrogenase complex > components > component SDH7 (2):
evm.TU.AsparagusV1_04.967.V1.1, evm.TU.AsparagusV1_10.265.V1.1

Cellular respiration > tricarboxylic acid cycle > succinate dehydrogenase complex > components > component SDH8 (1):
evm.TU.AsparagusV1_02.2204.V1.1
